A KEGG organism pathway
Organism: Gymnodraco acuticeps (Eukaryotes > Animals > Fishes > other Teleostei)
Projected from a reference pathway through KEGG orthologs, so not all of it need apply to this organism.

Interactions and regulation (reference wiring, genes placed by orthology)
  egfra activates 117563188 [GRB2].
  sos2 binds 117563188 [GRB2].
  kras/zgc:55558 binds 117563188 [GRB2].
  kras/zgc:55558 activates braf.
  braf phosphorylates map2k1.
  map2k1 phosphorylates mapk3/mapk1.
  mapk3/mapk1 phosphorylates ets1.
  mapk3/mapk1 inhibits etv6/etv7.

Genes
  spire2 (117553268): spire [K02098]
  spire1b (117554372): spire [K02098]
  spire1a (117562898): spire [K02098]
  piwil1 (117543905): aubergine [K02156]
  piwil2 (117554130): aubergine [K02156]
  cpeb4b (117540169): cytoplasmic polyadenylation element-binding protein 4b isoform X1 [K02602]
  117545222: cytoplasmic polyadenylation element-binding protein 4-like isoform X1 [K02602]
  cpeb1b (117549271): cytoplasmic polyadenylation element-binding protein 1 isoform X1 [K02602]
  cpeb3 (117551081): cytoplasmic polyadenylation element-binding protein 3 isoform X1 [K02602]
  ets1 (117551708): LOW QUALITY PROTEIN: protein C-ets-1 [K02678]
  sos2 (117533890): LOW QUALITY PROTEIN: son of sevenless homolog 2 [K03099]
  etv6 (117536007): transcription factor ETV6 isoform X1 [K03211]
  etv7 (117542093): transcription factor ETV7 isoform X1 [K03211]
  egfra (117558498): epidermal growth factor receptor [K04361; EC 2.7.10.1]
  117563188: growth factor receptor-bound protein 2 [K04364]
  braf (117547129): LOW QUALITY PROTEIN: serine/threonine-protein kinase B-raf [K04365; EC 2.7.11.1]
  map2k1 (117538865): dual specificity mitogen-activated protein kinase kinase 1 [K04368; EC 2.7.12.2]
  mapk3 (117544100): mitogen-activated protein kinase 3 [K04371; EC 2.7.11.24]
  mapk1 (117546425): mitogen-activated protein kinase 1 [K04371; EC 2.7.11.24]
  zgc:55558 (117544128): GTPase HRas [K07827]
  kras (117545716): GTPase KRas isoform X1 [K07827]
  notch2 (117550909): Notch 2 [K20994]
  notch3 (117548842): Notch 3 [K20995]

The pathway described above: Dorso-ventral axis formation - Gymnodraco acuticeps
KEGG pathway gacu04320
Class: Organismal Systems > Development and regeneration
